Organism: Exiguobacterium chiriqhucha RW-2. Proteins placed by automatic annotation (unreviewed entries).

Other members. Genes: lspA (M467_03960, U1LV08)

Pathway: lipoprotein biosynthesis (signal peptide cleavage) (protein modification) in Exiguobacterium chiriqhucha RW-2.
